1,4-dihydroxy-2-naphthoate biosynthesis in Mycolicibacterium flavescens

Class: Quinol/quinone metabolism. Proteins placed by automatic annotation (unreviewed entries).

Sub-pathway: 1,4-dihydroxy-2-naphthoate from chorismate
Step 2 of 7: 2-succinyl-5-enolpyruvyl-6-hydroxy-3-cyclohexene-1-carboxylic-acid synthase (EC 2.2.1.9). Genes: menD (BHQ18_22340, A0A1E3RDC2)
  isochorismate + 2-oxoglutarate + H(+) = 5-enolpyruvoyl-6-hydroxy-2-succinyl-cyclohex-3-ene-1-carboxylate + CO2 [RHEA:25593]
Step 4 of 7: o-succinylbenzoate synthase (EC 4.2.1.113). Genes: menC (BHQ18_22305, A0A1E3RD48)
  (1R,6R)-6-hydroxy-2-succinyl-cyclohexa-2,4-diene-1-carboxylate = 2-succinylbenzoate + H2O [RHEA:10196]
Step 6 of 7: 1,4-dihydroxy-2-naphthoyl-CoA synthase (EC 4.1.3.36). Genes: menB (BHQ18_22155, A0A1E3RD10)
  2-succinylbenzoyl-CoA + H(+) = 1,4-dihydroxy-2-naphthoyl-CoA + H2O [RHEA:26562]
